Urea cycle in Pseudothauera nasutitermitis

Class: Nitrogen metabolism. Proteins placed by automatic annotation (unreviewed entries).

Other members. Genes: rocD (E6C76_15910, A0A4S4AVJ5)
